Organism: Picea sitchensis. Proteins placed by automatic annotation (unreviewed entries).

Sub-pathway: agmatine from L-arginine
Step 1 of 1: arginine decarboxylase (EC 4.1.1.19). Genes: B8LKQ6
  L-arginine + H(+) = agmatine + CO2 [RHEA:17641]

Pathway: agmatine biosynthesis (amine and polyamine biosynthesis) in Picea sitchensis.
